A KEGG organism pathway
Organism: Maricurvus nonylphenolicus (Prokaryotes > Bacteria > other Gammaproteobacteria > Maricurvus)
The steps and any description are KEGG's general ones. This genome's genes are matched to them by orthology.
Only part of this genome's gene assignments is listed here.

Reactions
Sulfate => Adenylyl sulfate. ATP + Sulfate <=> Diphosphate + Adenylyl sulfate (R00529, EC 2.7.7.4). Catalysed by sulfate adenylyltransferase subunit 2: cysD (R50073_27040).
Pyruvate + L-Aspartate 4-semialdehyde => (2S,4S)-4-Hydroxy-2,3,4,5-tetrahydrodipicolinate. L-Aspartate 4-semialdehyde + Pyruvate <=> (2S,4S)-4-Hydroxy-2,3,4,5-tetrahydrodipicolinate + H2O (R10147, EC 4.3.3.7). Catalysed by 4-hydroxy-tetrahydrodipicolinate synthase: dapA (R50073_11650).
(2S,4S)-4-Hydroxy-2,3,4,5-tetrahydrodipicolinate => 2,3,4,5-Tetrahydrodipicolinate. 2,3,4,5-Tetrahydrodipicolinate + NAD+ + H2O <=> (2S,4S)-4-Hydroxy-2,3,4,5-tetrahydrodipicolinate + NADH + H+ (R04198, EC 1.17.1.8). Catalysed by 4-hydroxy-tetrahydrodipicolinate reductase: dapB (R50073_04140).
(2S,4S)-4-Hydroxy-2,3,4,5-tetrahydrodipicolinate => 2,3,4,5-Tetrahydrodipicolinate. 2,3,4,5-Tetrahydrodipicolinate + NADP+ + H2O <=> (2S,4S)-4-Hydroxy-2,3,4,5-tetrahydrodipicolinate + NADPH + H+ (R04199, EC 1.17.1.8). Catalysed by 4-hydroxy-tetrahydrodipicolinate reductase: dapB.

This pathway is Monobactam biosynthesis - Maricurvus nonylphenolicus.
KEGG pathway mny00261
Class: Metabolism > Biosynthesis of other secondary metabolites
